Organism: Digitaria exilis
Source: MapMan bin assignment (PLAZA 5.0)

Genes assigned to this bin (2):
- Dexi9A01G0008440
- Dexi9B01G0008010

MapMan bin: RNA processing > RNA 3'-end processing > mRNA polyadenylation > Cleavage Stimulatory Factor (CstF) complex > component CstF50
Identifier: 16.3.1.3.3
Parent bin: RNA processing > RNA 3'-end processing > mRNA polyadenylation > Cleavage Stimulatory Factor (CstF) complex
